EMBL GEMs Pacificimonas flava JLT2015: Vitamins and Cofactor Biosynthesis
Organism: Pacificimonas flava JLT2015
6 reactions and 4 genes.
The model file names no subsystems; reactions are grouped by the subsystem or pathway that their identifiers have in BiGG, VMH, KEGG or MetaCyc, so a group may be only a fragment of its pathway.

1. Acyl Carrier Protein Synthase, EC 3.6.1.-
   CoA + H2O => 2 H+ + Pantetheine 4'-phosphate + Adenosine 3',5'-bisphosphate  (cytosol)
   Genes: WP_008599875.1

2. Oxygen Independent coproporphyrinogen-III oxidase
   2 S-Adenosyl-L-methionine + Coproporphyrinogen III + 2 NADPH + 2 Ferredoxin (oxidized form 4:2) => 2 CO2 + 2 5'-Deoxyadenosine + 2 H+ + 2 L-Methionine + 2 NADP+ + Protoporphyrinogen IX + 2 Ferredoxin (reduced form 4:2)  (cytosol)
   Genes: WP_078056201.1

3. Hydroxymethylpyrimidine kinase (CTP)
   4-Amino-5-hydroxymethyl-2-methylpyrimidine + CTP => 4-Amino-2-methyl-5-phosphomethylpyrimidine + CDP + H+  (cytosol)
   Genes: WP_008600648.1

4. Hydroxymethylpyrimidine kinase (UTP)
   4-Amino-5-hydroxymethyl-2-methylpyrimidine + UTP => 4-Amino-2-methyl-5-phosphomethylpyrimidine + H+ + UDP  (cytosol)
   Genes: WP_008600648.1

5. Hydroxymethylpyrimidine kinase (GTP)
   4-Amino-5-hydroxymethyl-2-methylpyrimidine + GTP => 4-Amino-2-methyl-5-phosphomethylpyrimidine + GDP + H+  (cytosol)
   Genes: WP_008600648.1

6. Phosphopantothenate-cysteine ligase, EC 6.3.2.5
   D-4'-Phosphopantothenate + CTP + L-Cysteine => N-((R)-4-Phosphopantothenoyl)-L-cysteine + CDP + H+ + Phosphate  (cytosol)
   Genes: WP_008600395.1

Genes: WP_008599875.1, WP_078056201.1, WP_008600648.1, WP_008600395.1